L-proline biosynthesis in Nakamurella alba

Class: Amino-acid biosynthesis. Proteins placed by automatic annotation (unreviewed entries).

Sub-pathway: L-glutamate 5-semialdehyde from L-glutamate
Step 1 of 2: glutamate 5-kinase (EC 2.7.2.11). Genes: proB (GIS00_04145, A0A7K1FGF0)
  L-glutamate + ATP = L-glutamyl 5-phosphate + ADP [RHEA:14877]
Step 2 of 2: glutamate-5-semialdehyde dehydrogenase (EC 1.2.1.41). Genes: proA (GIS00_04150, A0A7K1FGA1)
  L-glutamate 5-semialdehyde + phosphate + NADP(+) = L-glutamyl 5-phosphate + NADPH + H(+) [RHEA:19541]

Sub-pathway: L-proline from L-glutamate 5-semialdehyde
Step 1 of 1: pyrroline-5-carboxylate reductase (EC 1.5.1.2). Genes: proC (GIS00_11205, A0A7K1FNZ2)
  L-proline + NAD(+) = (S)-1-pyrroline-5-carboxylate + NADH + 2 H(+) [RHEA:14105]
  L-proline + NADP(+) = (S)-1-pyrroline-5-carboxylate + NADPH + 2 H(+) [RHEA:14109]

Not placed at a step:
Other members. Genes: rocD (GIS00_20975, A0A7K1FTA8)
